Organism: Homo sapiens
Evidence: text mining, prediction, high-throughput screens or automatic expansion of pathway diagrams; not curated as such by hand

Text-mined or predicted regulation:
Transcription factors without a cited paper, each regulates transcription of [this gene product]: CTCF [PAZAR, DoRothEA confidence D]

Intercellular roles and location: cell surface, plasma membrane, receptor, transmembrane

Target: OR2A14
Identifier: Q96R47
Protein name: Olfactory receptor 2A14